Organism: Dioscorea dumetorum
Source: MapMan bin assignment (PLAZA 5.0)

Genes assigned to this bin (1):
- DDU469G0070

MapMan bin: Coenzyme metabolism > tetrahydrofolate metabolism > pterin biosynthesis > GTP-cyclohydrolase (GCH1)
Identifier: 7.5.2.1
Parent bin: Coenzyme metabolism > tetrahydrofolate metabolism > pterin biosynthesis
